Glycogen biosynthesis in Falsiroseomonas stagni DSM 19981

Class: Glycan biosynthesis. Proteins placed by automatic annotation (unreviewed entries).

Member: glucose-1-phosphate adenylyltransferase (EC 2.7.7.27). Genes: glgC (SAMN02745775_11548, A0A1I4EDC4)
  alpha-D-glucose 1-phosphate + ATP + H(+) = ADP-alpha-D-glucose + diphosphate [RHEA:12120]
Member: starch synthase (EC 2.4.1.21). Genes: glgA (SAMN02745775_11547, A0A1I4EBJ3)
  [(1->4)-alpha-D-glucosyl](n) + ADP-alpha-D-glucose = [(1->4)-alpha-D-glucosyl](n+1) + ADP + H(+) [RHEA:18189]
Other members. Genes: glgB (SAMN02745775_11549, A0A1I4ED64)
